# Taurine and hypotaurine metabolism - Paraburkholderia xenovorans LB400
KEGG pathway bxe00430
Organism: Paraburkholderia xenovorans LB400 (Prokaryotes > Bacteria > Betaproteobacteria > Paraburkholderia)
Derived from the reference map by orthology, which does not show that the pathway is active here.
Class: Metabolism > Metabolism of other amino acids

Phosphate acetyltransferase-acetate kinase pathway, acetyl-CoA => acetate (module M00579, complete in this genome)
1. Acetyl-CoA <=> Acetyl phosphate. Acetyl-CoA + Orthophosphate <=> CoA + Acetyl phosphate (R00230, EC 2.3.1.8). Catalysed by phosphate acetyltransferase: Bxe_B0357, pta (Bxe_B0690), Bxe_C0052.
2. Acetyl phosphate <=> Acetate. ATP + Acetate <=> ADP + Acetyl phosphate (R00315, EC 2.7.2.1). Catalysed by acetate kinase: Bxe_B0356, Bxe_B1346, Bxe_C0051.

Further reactions
L-Cysteate => Taurine. L-Cysteate <=> Taurine + CO2 (R01682, EC 4.1.1.15). Catalysed by glutamate decarboxylase: Bxe_A3826, Bxe_C0551.
Sulfoacetaldehyde => Acetyl phosphate + Sulfite. Sulfoacetaldehyde + Orthophosphate <=> Acetyl phosphate + Sulfite (R05651, EC 2.3.3.15). Catalysed by sulfoacetaldehyde acetyltransferase: xsc (Bxe_B0691).
Sulfoacetate => Sulfoacetyl-CoA. Sulfoacetate + CoA + ATP <=> Sulfoacetyl-CoA + AMP + Diphosphate (R13030, EC 6.2.1.-). Catalysed by sulfoacetate-CoA ligase: Bxe_B0702.
Sulfoacetyl-CoA => Sulfoacetaldehyde. Sulfoacetaldehyde + CoA + NADP+ <=> Sulfoacetyl-CoA + NADPH + H+ (R09557, EC 1.2.1.81). Catalysed by sulfoacetaldehyde dehydrogenase: Bxe_B0701.
L-Glutamate => 2-Oxoglutarate. L-Glutamate + NAD+ + H2O <=> 2-Oxoglutarate + Ammonia + NADH + H+ (R00243, EC 1.4.1.2). Catalysed by glutamate dehydrogenase: Bxe_B0842.
Taurine => Sulfoacetaldehyde. Taurine + H2O + 2 Ferricytochrome c <=> Sulfoacetaldehyde + Ammonia + 2 Ferrocytochrome c + 2 H+ (R01685, EC 1.4.2.-). Catalysed by taurine dehydrogenase small subunit: tauX (Bxe_B0684); taurine dehydrogenase large subunit: tauY (Bxe_B0685).
Taurine => 5-L-Glutamyl-taurine. (5-L-Glutamyl)-peptide + Taurine <=> Peptide + 5-L-Glutamyl-taurine (R01687, EC 2.3.2.2). Catalysed by gamma-glutamyltranspeptidase / glutathione hydrolase: Bxe_A0644, Bxe_A1308, Bxe_B0629.
3-Sulfino-L-alanine => Hypotaurine. 3-Sulfino-L-alanine <=> Hypotaurine + CO2 (R02466, EC 4.1.1.15). Catalysed by glutamate decarboxylase: Bxe_A3826, Bxe_C0551.

Compounds on the reference map, across all species
Pyruvate; Acetyl-CoA; L-Glutamate; 2-Oxoglutarate; Acetate; L-Alanine; Acetaldehyde; Sulfite; L-Cysteine; Acetyl phosphate; Taurine; L-Cysteate; Hypotaurine; Sulfoacetaldehyde; 3-Sulfino-L-alanine; Cysteamine; Taurocyamine; N-Phosphotaurocyamine; Taurocholate; 2-Hydroxyethanesulfonate; 5-L-Glutamyl-taurine; Aminoacetaldehyde; Sulfoacetate; Sulfoacetyl-CoA

Modules complete in this genome
Phosphate acetyltransferase-acetate kinase pathway, acetyl-CoA => acetate (M00579)

Related pathways
Cysteine and methionine metabolism; Cyanoamino acid metabolism; Glutathione metabolism; Pyruvate metabolism; Sulfur metabolism
